A KEGG organism pathway
Organism: Oratosquilla oratoria (Japanese mantis shrimp) (Eukaryotes > Animals > other Arthropods > Crustaceans)
Projected from a reference pathway through KEGG orthologs, so not all of it need apply to this organism.
Only part of this genome's gene assignments is listed here.

Reactions:
- Tn antigen => Thomsen-Friedenreich antigen. UDP-D-galactose + Tn antigen <=> UDP + Thomsen-Friedenreich antigen (R05908, EC 2.4.1.122). Catalysed by glycoprotein-N-acetylgalactosamine 3-beta-galactosyltransferase: 143038862.

Name of this pathway: Mucin type O-glycan biosynthesis - Oratosquilla oratoria (Japanese mantis shrimp)
KEGG pathway oot00512
Class: Metabolism > Glycan biosynthesis and metabolism
